Organism: Streptomyces cacaoi. Proteins placed by automatic annotation (unreviewed entries).

Member: 3-hydroxyacyl-CoA dehydrogenase (EC 1.1.1.35). Genes: SCA03_01240 (A0A4Y3QSE1), SCA03_58330 (A0A4Y3R6Q9)
  a (3S)-3-hydroxyacyl-CoA + NAD(+) = a 3-oxoacyl-CoA + NADH + H(+) [RHEA:22432]

Pathway: fatty acid beta-oxidation (lipid metabolism) in Streptomyces cacaoi.
